4 hydroxyphenylacetate catabolism in Acinetobacter defluvii WCHA30
Subsystem of EMBL GEMs Acinetobacter defluvii WCHA30, a genome-scale metabolic model of Acinetobacter defluvii WCHA30. It holds 8 reactions and 5 genes.
The model file names no subsystems; reactions are grouped by the subsystem or pathway that their identifiers have in BiGG, VMH, KEGG or MetaCyc, so a group may be only a fragment of its pathway.

1. 4 hydroxyphenylacetate 3 monooxygenase FADH2 (4HOXPACMOF), EC 1.14.14.9
   FADH2 + O2 + 4-Hydroxyphenylacetate → FAD + H2O + 3-4-Dihydroxyphenylacetate  (cytosol)
   Genes: WP_065993499.1

2. 3 4 dihydroxyphenylacetate 2 3 dioxygenase (DHPDO), EC 1.13.11.15
   O2 + 3-4-Dihydroxyphenylacetate → H+ + 2-Hydroxy-5-carboxymethylmuconate-Semialdehyde  (cytosol)

3. 4 carboxy 2 hydroxymuconate 6 semialdehyde dehydrogenase (CMCMSAD), EC 1.2.1.60
   H2O + NAD+ + 2-Hydroxy-5-carboxymethylmuconate-Semialdehyde → 2 H+ + NADH + 5-Carboxymethyl-2-hydroxymuconate  (cytosol)

4. 5 carboxymethyl 2 hydroxymuconate delta isomerase (CMHMI), EC 5.3.3.10
   5-Carboxymethyl-2-hydroxymuconate → 5-Carboxy-2-oxohept-3-enedioate  (cytosol)
   Genes: WP_065993882.1

5. 5 carboxy 2 oxohept 3 enedioate decarboxylation (OPTCCL)
   H+ + 5-Carboxy-2-oxohept-3-enedioate → CO2 + 2-Hydroxyhepta-2-4-dienedioate  (cytosol)
   Genes: WP_065993505.1

6. 2hh24dd hydratase (2HH24DDH)
   H2O + 2-Hydroxyhepta-2-4-dienedioate → 4-Hydroxy-2-ketopimelate  (cytosol)

7. 4h2kpi Lyase (4H2KPILY), EC 4.1.2.52
   4-Hydroxy-2-ketopimelate → Pyruvate + Succinic semialdehyde  (cytosol)
   Genes: WP_065992250.1

8. 4 hydroxyphenylacetate 3 monooxygenase nadh (HPA3MO), EC 1.14.14.9
   H+ + NADH + O2 + 4-Hydroxyphenylacetate → H2O + NAD+ + 3-4-Dihydroxyphenylacetate  (cytosol)
   Genes: WP_065992397.1 or WP_065993499.1

Genes: WP_065992250.1, WP_065993499.1, WP_065993882.1, WP_065992397.1, WP_065993505.1